Organism: Homo sapiens
Evidence: text mining, prediction, high-throughput screens or automatic expansion of pathway diagrams; not curated as such by hand

Text-mined or predicted regulation:
1. Transcription factors without a cited paper, each regulates transcription of [this gene product]: ATF7, MAFF, MYNN, SMAD5, SOX6, TGIF2, ZEB2, ZNF644, ZNF766 [ReMap, DoRothEA confidence D]; CCNT2 [ENCODE-proximal]; CEBPA, CTCF, E2F1, E2F4, EGR1, ESR1, ETS1, FOS, FOXA1, FOXP1, GATA2, GATA3, HNF4A, RUNX1, SOX2, SPI1, STAT1, TFAP2C, TP53 [PAZAR, DoRothEA confidence D]; MITF [PAZAR, ReMap, DoRothEA confidence B]; MYC [RegNetwork, TRED, DoRothEA confidence D]; TFDP1 [HOCOMOCO, ReMap, DoRothEA confidence C]

Target: VAPA
Identifier: Q9P0L0
Protein name: Vesicle-associated membrane protein-associated protein A